Starch and sucrose metabolism in Collinsella aerofaciens ERR2230156
Subsystem of AGORA2 Collinsella aerofaciens ERR2230156, a genome-scale metabolic model of Collinsella aerofaciens ERR2230156, version 2.01. It holds 14 reactions and 12 genes.

reaction | equation | compartment | EC | gene rule | PMID
AMYLOPECTe: Amylopectin hydrolysis | Amylopectin, 900 repeat units + 299 H2O → 300 maltotriose | extracellular space | - | - | -
BGLA: 1,4-beta-D-Glucan glucohydrolase | cellobiose + H2O → 2 D-glucose | cytosol | 3.2.1.21 | ERR2230156.contigs.RAST.CDS.251 | -
MADGBG: beta-glucosidase (methyl-alpha-D-glucoside) | H2O + alpha-Methyl-D-glucoside ⇌ D-glucose + methanol | cytosol | 3.2.1.21 | ERR2230156.contigs.RAST.CDS.251 | -
MBDGBG: beta-glucosidase | H2O + beta-Methylglucoside ⇌ D-glucose + methanol | cytosol | 3.2.1.21 | ERR2230156.contigs.RAST.CDS.251 | -
FFSD: beta-fructofuranosidase | H2O + Sucrose 6-phosphate → D-Fructose + D-Glucose 6-phosphate | cytosol | 3.2.1.26 | ERR2230156.contigs.RAST.CDS.1189 or ERR2230156.contigs.RAST.CDS.1187 or ERR2230156.contigs.RAST.CDS.1893 | -
GLCS1: glycogen synthase (ADPGlc) | ADP alpha-D-glucoside(2-) → ADP + Glycogen + H+ | cytosol | 2.4.1.21 | ERR2230156.contigs.RAST.CDS.1987 | -
GLCP: glycogen phosphorylase | Glycogen + phosphate → D-Glucose 1-phosphate | cytosol | - | ERR2230156.contigs.RAST.CDS.1990 or ERR2230156.contigs.RAST.CDS.149 | -
MALT6PH: maltose-6-phosphate hydrolase | H2O + Maltose 6-phosphate → D-Glucose 6-phosphate + D-glucose | cytosol | 3.2.1.122 | ERR2230156.contigs.RAST.CDS.906 or ERR2230156.contigs.RAST.CDS.1050 | -
MLTG1: Maltodextrin Glucosidase (Maltotriose) | H2O + maltotriose → D-glucose + Maltose | cytosol | 3.2.1.20 | - | -
AMALT1: Amylomaltase (maltotriose) | Maltose + maltotriose → D-glucose + Maltotetraose | cytosol | 2.4.1.25 | ERR2230156.contigs.RAST.CDS.150 or ERR2230156.contigs.RAST.CDS.1986 | -
AMALT2: Amylomaltase (maltotetraose) | Maltose + Maltotetraose → D-glucose + maltopentaose | cytosol | 2.4.1.25 | ERR2230156.contigs.RAST.CDS.1986 or ERR2230156.contigs.RAST.CDS.150 | -
AMALT3: Amylomaltase (maltopentaose) | Maltose + maltopentaose → D-glucose + Maltohexaose | cytosol | 2.4.1.25 | ERR2230156.contigs.RAST.CDS.1986 or ERR2230156.contigs.RAST.CDS.150 | -
AMALT4: Amylomaltase (maltohexaose) | Maltose + Maltohexaose → D-glucose + maltoheptaose | cytosol | 2.4.1.25 | ERR2230156.contigs.RAST.CDS.150 or ERR2230156.contigs.RAST.CDS.1986 | -
MALT: Alpha-Glucosidase | H2O + Maltose → 2 D-glucose | cytosol | 3.2.1.20 | ERR2230156.contigs.RAST.CDS.381 | -